EMBL GEMs Altererythrobacter marensis KCTC 22370: Vitamins and Cofactor Biosynthesis
Organism: Altererythrobacter marensis KCTC 22370
6 reactions and 4 genes.
The model file names no subsystems; reactions are grouped by the subsystem or pathway that their identifiers have in BiGG, VMH, KEGG or MetaCyc, so a group may be only a fragment of its pathway.

reaction | equation | compartment | EC | gene rule | PMID
ACPS: Acyl Carrier Protein Synthase | CoA + H2O -> 2 H+ + Pantetheine 4'-phosphate + Adenosine 3',5'-bisphosphate | cytosol | 3.6.1.- | WP_047806270.1 | -
CPPPGOAN2: Oxygen Independent coproporphyrinogen-III oxidase | 2 S-Adenosyl-L-methionine + Coproporphyrinogen III + 2 NADPH + 2 Ferredoxin (oxidized form 4:2) -> 2 CO2 + 2 5'-Deoxyadenosine + 2 H+ + 2 L-Methionine + 2 NADP+ + Protoporphyrinogen IX + 2 Ferredoxin (reduced form 4:2) | cytosol | - | WP_047806063.1 | -
HMPK2: Hydroxymethylpyrimidine kinase (CTP) | 4-Amino-5-hydroxymethyl-2-methylpyrimidine + CTP -> 4-Amino-2-methyl-5-phosphomethylpyrimidine + CDP + H+ | cytosol | - | WP_047805382.1 | -
HMPK3: Hydroxymethylpyrimidine kinase (UTP) | 4-Amino-5-hydroxymethyl-2-methylpyrimidine + UTP -> 4-Amino-2-methyl-5-phosphomethylpyrimidine + H+ + UDP | cytosol | - | WP_047805382.1 | -
HMPK4: Hydroxymethylpyrimidine kinase (GTP) | 4-Amino-5-hydroxymethyl-2-methylpyrimidine + GTP -> 4-Amino-2-methyl-5-phosphomethylpyrimidine + GDP + H+ | cytosol | - | WP_047805382.1 | -
PPNCL: Phosphopantothenate-cysteine ligase | D-4'-Phosphopantothenate + CTP + L-Cysteine -> N-((R)-4-Phosphopantothenoyl)-L-cysteine + CDP + H+ + Phosphate | cytosol | 6.3.2.5 | WP_047807524.1 | -